Organism: Cordyceps javanica. Proteins placed by automatic annotation (unreviewed entries).

Sub-pathway: (S)-malate from isocitrate
Step 2 of 2: malate synthase (EC 2.3.3.9). Genes: IF1G_08410 (A0A545UUG1)
  glyoxylate + acetyl-CoA + H2O = (S)-malate + CoA + H(+) [RHEA:18181]

Pathway: glyoxylate cycle (carbohydrate metabolism) in Cordyceps javanica.
